Tyrosine metabolism - Paenibacillus macerans
KEGG pathway pmae00350
Organism: Paenibacillus macerans (Prokaryotes > Bacteria > Bacilli > Paenibacillus)
Genes are placed on KEGG's reference pathway by orthology. The organism may not use every step.
Only part of this genome's gene assignments is listed here.
Class: Metabolism > Amino acid metabolism

[Reactions]
L-Tyrosine <=> 3-(4-Hydroxyphenyl)pyruvate. L-Tyrosine + 2-Oxoglutarate <=> 3-(4-Hydroxyphenyl)pyruvate + L-Glutamate (R00734, EC 2.6.1.9). Catalysed by histidinol-phosphate aminotransferase: hisC (LMZ02_24530).
3,4-Dihydroxyphenylethyleneglycol <=> 3,4-Dihydroxymandelaldehyde. 3,4-Dihydroxyphenylethyleneglycol + NAD+ <=> 3,4-Dihydroxymandelaldehyde + NADH + H+ (R04880, EC 1.1.1.1). Catalysed by alcohol dehydrogenase: LMZ02_02315; S-(hydroxymethyl)glutathione dehydrogenase / alcohol dehydrogenase: LMZ02_04405; acetaldehyde dehydrogenase / alcohol dehydrogenase: adhE (LMZ02_25405); alcohol dehydrogenase, propanol-preferring: adhP (LMZ02_24880); alcohol dehydrogenase: yiaY (LMZ02_02525).
